L-threonine biosynthesis in Rarobacter incanus

Class: Amino-acid biosynthesis. Proteins placed by automatic annotation (unreviewed entries).

Sub-pathway: L-threonine from L-aspartate
Step 1 of 5: aspartate kinase (EC 2.7.2.4). Genes: FB389_1131 (A0A542SPB1)
  L-aspartate + ATP = 4-phospho-L-aspartate + ADP [RHEA:23776]
Step 2 of 5: aspartate-semialdehyde dehydrogenase (EC 1.2.1.11). Genes: asd (FB389_1130, A0A542SPG5)
  L-aspartate 4-semialdehyde + phosphate + NADP(+) = 4-phospho-L-aspartate + NADPH + H(+) [RHEA:24284]
Step 3 of 5: homoserine dehydrogenase (EC 1.1.1.3). Genes: FB389_1901 (A0A542SRF8)
  L-homoserine + NAD(+) = L-aspartate 4-semialdehyde + NADH + H(+) [RHEA:15757]
  L-homoserine + NADP(+) = L-aspartate 4-semialdehyde + NADPH + H(+) [RHEA:15761]
Step 4 of 5: homoserine kinase (EC 2.7.1.39). Genes: thrB (FB389_1903, A0A542SSE1)
  L-homoserine + ATP = O-phospho-L-homoserine + ADP + H(+) [RHEA:13985]
Step 5 of 5: threonine synthase (EC 4.2.3.1). Genes: FB389_1902 (A0A542SRD4)
  O-phospho-L-homoserine + H2O = L-threonine + phosphate [RHEA:10840]
